# RNA biosynthesis > RNA polymerase III-dependent transcription > TATA-box-binding protein (TBP)

Organism: Anthoceros agrestis
Source: MapMan bin assignment (PLAZA 5.0)

Genes assigned to this bin (1):
- AagrBONN_evm.TU.Sc2ySwM_228.2864

Identifier: 15.4.1
Parent bin: RNA biosynthesis > RNA polymerase III-dependent transcription
